Aminoacyl-tRNA biosynthesis in Brettanomyces bruxellensis
Subsystem of ecModel_batch_improved (Yeast-Species-GEMs, ec_Dekkera_bruxellensis_GEM), a genome-scale metabolic model of Brettanomyces bruxellensis. It holds 34 reactions and 33 genes.

reaction | equation | compartment | EC | gene rule | PMID
r_0209: arginyl-tRNA synthetase | ATP + L-arginine + tRNA(Arg) -> AMP + Arg-tRNA(Arg) + diphosphate | cytoplasm | 6.1.1.19 | A0A3F2Y6Z3_DEKBR | -
r_0210: arginyl-tRNA synthetase | ATP + L-arginine + tRNA(Arg) -> AMP + Arg-tRNA(Arg) + diphosphate | mitochondrion | 6.1.1.19 | A0A3F2Y6Z3_DEKBR | -
r_0212: Asparaginyl-tRNA synthetase | ATP + L-asparagine + tRNA(Asn) -> AMP + Asn-tRNA(Asn) + diphosphate | cytoplasm | 6.1.1.22 | ARG4 | -
r_0220: Aspartyl-tRNA synthetase | ATP + L-aspartate + tRNA(Asp) -> AMP + Asp-tRNA(Asp) + diphosphate | cytoplasm | 6.1.1.12 | A0A3F2Y535_DEKBR | -
r_0221: Aspartyl-tRNA synthetase | ATP + L-aspartate + tRNA(Asp) -> AMP + Asp-tRNA(Asp) + diphosphate | mitochondrion | 6.1.1.12 | A0A3F2Y8P8_DEKBR | -
r_0313: cysteinyl-tRNA synthetase | ATP + L-cysteine + tRNA(Cys) -> AMP + Cys-tRNA(Cys) + diphosphate | cytoplasm | 6.1.1.16 | A0A3F2Y311_DEKBR | -
r_0478: glutaminyl-tRNA synthetase | ATP + L-glutamine + tRNA(Gln) -> AMP + diphosphate + Gln-tRNA(Gln) | cytoplasm | 6.1.1.18 | A0A3F2XY24_DEKBR | -
r_0479: glutamyl-tRNA synthetase | ATP + L-glutamate + tRNA(Glu) -> AMP + diphosphate + Glu-tRNA(Glu) | cytoplasm | 6.1.1.17 | A0A3F2XWD7_DEKBR | -
r_0480: glutamyl-tRNA synthetase | ATP + L-glutamate + tRNA(Glu) -> AMP + diphosphate + Glu-tRNA(Glu) | mitochondrion | 6.1.1.17 | A0A3F2Y4Q6_DEKBR | -
r_0512: glycyl-tRNA synthetase | ATP + L-glycine + tRNA(Gly) -> AMP + diphosphate + Gly-tRNA(Gly) | cytoplasm | 6.1.1.14 | A0A3F2Y5M3_DEKBR | -
r_0539: histidyl-tRNA synthetase | ATP + L-histidine + tRNA(His) -> AMP + diphosphate + His-tRNA(His) | cytoplasm | 6.1.1.21 | A0A3F2XZN8_DEKBR | -
r_0540: histidyl-tRNA synthetase | ATP + L-histidine + tRNA(His) -> AMP + diphosphate + His-tRNA(His) | mitochondrion | 6.1.1.21 | A0A3F2XZN8_DEKBR | -
r_0665: isoleucyl-tRNA synthetase | ATP + L-isoleucine + tRNA(Ile) -> AMP + diphosphate + Ile-tRNA(Ile) | cytoplasm | 6.1.1.5 | Dekkera_bruxellensis@Seq_2447 | -
r_0666: isoleucyl-tRNA synthetase | ATP + L-isoleucine + tRNA(Ile) -> AMP + diphosphate + Ile-tRNA(Ile) | mitochondrion | 6.1.1.5 | A0A3F2Y0M3_DEKBR | -
r_0701: leucyl-tRNA synthetase | ATP + L-leucine + tRNA(Leu) -> AMP + diphosphate + Leu-tRNA(Leu) | cytoplasm | 6.1.1.4 | A0A3F2XWI8_DEKBR | -
r_0702: leucyl-tRNA synthetase | ATP + L-leucine + tRNA(Leu) -> AMP + diphosphate + Leu-tRNA(Leu) | mitochondrion | 6.1.1.4 | A0A3F2Y8C0_DEKBR | -
r_0711: lysyl-tRNA synthetase | ATP + L-lysine + tRNA(Lys) -> AMP + diphosphate + Lys-tRNA(Lys) | cytoplasm | 6.1.1.6 | Dekkera_bruxellensis@Seq_126 | -
r_0712: lysyl-tRNA synthetase | ATP + L-lysine + tRNA(Lys) -> AMP + diphosphate + Lys-tRNA(Lys) | mitochondrion | 6.1.1.6 | A0A3F2Y3T1_DEKBR | -
r_0729: methionyl-tRNA synthetase | ATP + L-methionine + tRNA(Met) -> AMP + diphosphate + Met-tRNA(Met) | cytoplasm | 6.1.1.10 | A0A3F2Y5P8_DEKBR or A0A3F2Y5P8_DEKBR | -
r_0730: methionyl-tRNA synthetase | ATP + L-methionine + tRNA(Met) -> AMP + diphosphate + Met-tRNA(Met) | mitochondrion | 6.1.1.10 | A0A3F2XX85_DEKBR | -
r_0728: methionyl-tRNA formyltransferase | 10-formyl-THF + Met-tRNA(Met) -> fMet-tRNA(fMet) + H+ + THF | mitochondrion | 2.1.2.9 | A0A3F2Y2D3_DEKBR | -
r_0852: phenylalanyl-tRNA synthetase | ATP + L-phenylalanine + tRNA(Phe) -> AMP + diphosphate + Phe-tRNA(Phe) | cytoplasm | 6.1.1.20 | FRS2 and Dekkera_bruxellensis@Seq_2202 | -
r_0853: phenylalanyl-tRNA synthetase | ATP + L-phenylalanine + tRNA(Phe) -> AMP + diphosphate + Phe-tRNA(Phe) | mitochondrion | 6.1.1.20 | A0A3F2XYR4_DEKBR | -
r_0941: prolyl-tRNA synthetase | ATP + L-proline + tRNA(Pro) -> AMP + diphosphate + H+ + Pro-tRNA(Pro) | cytoplasm | 6.1.1.15 | Dekkera_bruxellensis@Seq_3129 | -
r_0995: seryl-tRNA synthetase | ATP + L-serine + tRNA(Ser) -> AMP + diphosphate + Ser-tRNA(Ser) | cytoplasm | 6.1.1.11 | SES1 or Dekkera_bruxellensis@Seq_1301 | -
r_1042: threonyl-tRNA synthetase | ATP + L-threonine + tRNA(Thr) -> AMP + diphosphate + Thr-tRNA(Thr) | cytoplasm | 6.1.1.3 | A0A3F2Y9L8_DEKBR | -
r_1043: threonyl-tRNA synthetase | ATP + L-threonine + tRNA(Thr) -> AMP + diphosphate + Thr-tRNA(Thr) | mitochondrion | 6.1.1.3 | A0A3F2Y190_DEKBR | -
r_1057: tryptophanyl-tRNA synthetase | ATP + L-tryptophan + tRNA(Trp) -> AMP + diphosphate + Trp-tRNA(Trp) | cytoplasm | 6.1.1.2 | A0A3F2XYC0_DEKBR | -
r_1058: tryptophanyl-tRNA synthetase | ATP + L-tryptophan + tRNA(Trp) -> AMP + diphosphate + Trp-tRNA(Trp) | mitochondrion | 6.1.1.2 | A0A3F2Y9F6_DEKBR | -
r_1089: valyl-tRNA synthetase | ATP + L-valine + tRNA(Val) -> AMP + diphosphate + Val-tRNA(Val) | cytoplasm | 6.1.1.9 | A0A3F2Y6I0_DEKBR | -
r_1090: valyl-tRNA synthetase | ATP + L-valine + tRNA(Val) -> AMP + diphosphate + Val-tRNA(Val) | mitochondrion | 6.1.1.9 | A0A3F2Y6I0_DEKBR | -
r_0157No1: alanyl-tRNA synthetase (No1) | ATP + L-alanine + tRNA(Ala) + 2.3148e-06 prot_A0A3F2Y719 -> Ala-tRNA(Ala) + AMP + diphosphate | cytoplasm | - | A0A3F2Y719_DEKBR | -
r_0199No1: amidase (No1) | 4-guanidinobutanamide + H2O + 2.354e-05 prot_A0A3F2Y8Z5 -> 4-guanidinobutanoic acid + ammonium | cytoplasm | - | A0A3F2Y8Z5_DEKBR | -
r_1066No1: tyrosyl-tRNA synthetase (No1) | ATP + L-tyrosine + tRNA(Tyr) + 6.1728e-06 prot_A0A3F2Y086 -> AMP + diphosphate + Tyr-tRNA(Tyr) | cytoplasm | - | A0A3F2Y086_DEKBR | -

Genes: A0A3F2Y6Z3_DEKBR, ARG4, A0A3F2Y535_DEKBR, A0A3F2Y8P8_DEKBR, A0A3F2Y311_DEKBR, A0A3F2XY24_DEKBR, A0A3F2XWD7_DEKBR, A0A3F2Y4Q6_DEKBR, A0A3F2Y5M3_DEKBR, A0A3F2XZN8_DEKBR, Dekkera_bruxellensis@Seq_2447, A0A3F2Y0M3_DEKBR, A0A3F2XWI8_DEKBR, A0A3F2Y8C0_DEKBR, Dekkera_bruxellensis@Seq_126, A0A3F2Y3T1_DEKBR, A0A3F2Y2D3_DEKBR, A0A3F2Y5P8_DEKBR, A0A3F2XX85_DEKBR, FRS2, Dekkera_bruxellensis@Seq_2202, A0A3F2XYR4_DEKBR, Dekkera_bruxellensis@Seq_3129, SES1, Dekkera_bruxellensis@Seq_1301, A0A3F2Y9L8_DEKBR, A0A3F2Y190_DEKBR, A0A3F2XYC0_DEKBR, A0A3F2Y9F6_DEKBR, A0A3F2Y6I0_DEKBR, A0A3F2Y719_DEKBR, A0A3F2Y8Z5_DEKBR, A0A3F2Y086_DEKBR